5-phospho-alpha-D-ribose 1-diphosphate biosynthesis in Albimonas donghaensis

Class: Metabolic intermediate biosynthesis. Proteins placed by automatic annotation (unreviewed entries).

Sub-pathway: 5-phospho-alpha-D-ribose 1-diphosphate from D-ribose 5-phosphate (route I)
Step 1 of 1: ribose-phosphate diphosphokinase (EC 2.7.6.1). Genes: prs (SAMN05444336_103115, A0A1H2YHK6)
  D-ribose 5-phosphate + ATP = 5-phospho-alpha-D-ribose 1-diphosphate + AMP + H(+) [RHEA:15609]

Sub-pathway: 5-phospho-alpha-D-ribose 1-diphosphate from D-ribose 5-phosphate (route II)
Step 3 of 3: ribose 1,5-bisphosphate phosphokinase (EC 2.7.4.23). Genes: phnN (SAMN05444336_101979, A0A1H2TFF3)
  alpha-D-ribose 1,5-bisphosphate + ATP = 5-phospho-alpha-D-ribose 1-diphosphate + ADP [RHEA:20109]

Not placed at a step:
Member: phosphopentomutase (EC 5.4.2.7). Genes: deoB (SAMN05444336_104215, A0A1H3AJQ8)
  alpha-D-ribose 1-phosphate = D-ribose 5-phosphate [RHEA:18793]
  2-deoxy-alpha-D-ribose 1-phosphate = 2-deoxy-D-ribose 5-phosphate [RHEA:27658]
